DUMP biosynthesis in Thalassotalea mangrovi

Class: Pyrimidine metabolism. Proteins placed by automatic annotation (unreviewed entries).

Sub-pathway: dUMP from dCTP (dUTP route)
Step 1 of 2: dCTP deaminase (EC 3.5.4.13). Genes: dcd (E8M12_07420, A0A4U1B5P9)
  dCTP + H2O + H(+) = dUTP + NH4(+) [RHEA:22680]
